S-adenosyl-L-methionine cycle II

Organism: Zea mays CML103
Source: MaizeGDB_E2P2_CML103 E2P2 pathway table (computationally predicted pathway/genome database)

Identifier: PWY-5041
Synonyms: activated methyl cycle; SAM cycle
Pathway class: S-adenosyl-L-methionine Biosynthesis
Evidence in the reference record: computational

Summary (from the reference record of this pathway):
About 20% of methionine is used as a building block of proteins, and the rest of the methionine pool is converted to S-adenosyl-L-methionine (SAM) which is a methyl donor used for many cellular transmethylation reactions. Utilization of the methyl group of SAM is coupled by recycling of the homocysteinyl moiety and regeneration of methionine via the S-adenosyl-L-methionine cycle II (SAM cycle), also known as the activated methyl cycle. Within the SAM cycle, upon donating the methyl group, SAM is converted to S-adenosyl-L-homocysteine (SAH). SAH is then hydrolyzed to homocysteine by SAH hydrolase. The SAH hydrolase reaction is reversible and the equilibrium favors the synthesis of SAH not the hydrolysis of SAH. Thus removal of the hydrolysis products, homocysteine and adenosine, is critical to continual the SAM cycle, which is achieved by metabolizing homocysteine to methione via methione synthase. SAM is then regenerated from methionine to finish the cycle. The pathway is believed to occur universally in many organisms and is located in the cytosol[PMID 15024005]. The SAM cycle was shown to operate in young tea leaves where caffeine biosynthesis also occurs. The methyl group donated by SAM and the adenosine released from SAH were both incorporated to caffeine [PMID 11418110]. The methyl group is used in the three N-methylation steps of caffeine biosynthesis, whereas adenosine is one of the sources of the purine ring of caffeine.

Steps:
1. ATP + L-methionine + H2O => S-adenosyl-L-methionine + phosphate + diphosphate (EC 2.5.1.6; S-ADENMETSYN-RXN)
   enzyme: methionine adenosyltransferase, encoded by Zm00021ab131970, Zm00021ab263150, Zm00021ab346430, Zm00021ab361260, Zm00021ab425580
   follows step 4
2. S-adenosyl-L-methionine + a demethylated methyl acceptor => S-adenosyl-L-homocysteine + a methylated methyl acceptor + H+ (EC 2.1.1; RXN-7605)
   no enzyme is linked to this step in the database
3. S-adenosyl-L-homocysteine + H2O => L-homocysteine + adenosine (EC 3.3.1.1; ADENOSYLHOMOCYSTEINASE-RXN)
   enzyme: adenosylhomocysteinase, encoded by Zm00021ab172120
4. 5-methyltetrahydropteroyl tri-L-glutamate + L-homocysteine => tetrahydropteroyl tri-L-glutamate + L-methionine (EC 2.1.1.14; HOMOCYSMET-RXN)
   enzyme: 5-methyltetrahydropteroyltriglutamate--homocysteine S-methyltransferase, encoded by Zm00021ab032760, Zm00021ab053240, Zm00021ab221170

Genes (9): Zm00021ab131970, Zm00021ab263150, Zm00021ab346430, Zm00021ab361260, Zm00021ab425580, Zm00021ab172120, Zm00021ab032760, Zm00021ab053240, Zm00021ab221170
